# Secondary metabolism > phenolics > flavonoid biosynthesis > polyketide/acetate pathway > acetyl-CoA carboxylase (ACC)

Organism: Cardamine hirsuta
Source: MapMan bin assignment (PLAZA 5.0)

Genes assigned to this bin (2):
- CARHR034860
- CARHR034880

Identifier: 9.2.2.1.4
Parent bin: Secondary metabolism > phenolics > flavonoid biosynthesis > polyketide/acetate pathway
